# OGG1
Organism: Homo sapiens
Modification: phosphorylation
Evidence: text mining, prediction, high-throughput screens or automatic expansion of pathway diagrams; not curated as such by hand; the effect may be indirect
Protein name: N-glycosylase/DNA lyase

Proteins and sites reported downstream:
RELA: Ser276 [REACH; PMID 30240634, 30240635]